Cyanoamino acid metabolism - Thermosulfuriphilus ammonigenes
KEGG pathway tav00460
Organism: Thermosulfuriphilus ammonigenes (Prokaryotes > Bacteria > Thermodesulfobacteriota > Thermosulfuriphilus)
The steps and any description are KEGG's general ones. This genome's genes are matched to them by orthology.
Class: Metabolism > Metabolism of other amino acids

## Reactions
3-Cyano-L-alanine => gamma-Glutamyl-beta-cyanoalanine. 3-Cyano-L-alanine + L-Glutamate <=> gamma-Glutamyl-beta-cyanoalanine + H2O (R03970, EC 2.3.2.2). Catalysed by gamma-glutamyltranspeptidase / glutathione hydrolase: G4V39_05740.
3-Aminopropiononitrile => gamma-Glutamyl-beta-aminopropiononitrile. 3-Aminopropiononitrile + L-Glutamate <=> gamma-Glutamyl-beta-aminopropiononitrile + H2O (R03971, EC 2.3.2.2). Catalysed by gamma-glutamyltranspeptidase / glutathione hydrolase: G4V39_05740.
Glycine <=> L-Serine. 5,10-Methylenetetrahydrofolate + Glycine + H2O <=> Tetrahydrofolate + L-Serine (R00945, EC 2.1.2.1). Catalysed by glycine hydroxymethyltransferase: G4V39_07915.
